MapMan bin: Plant reproduction > flowering
Species: Marchantia polymorpha
Database: MapMan bin assignment (MapMan store resource 538)
Identifier: 28.1
Parent bin: Plant reproduction
Child terms with annotated genes: Plant reproduction > flowering > photoperiod pathway (1); Plant reproduction > flowering > autonomous floral-promotion pathway (6); Plant reproduction > flowering > flowering modulation (2); Plant reproduction > flowering > floral meristem identity control (3)

Plant reproduction > flowering > photoperiod pathway (1):
mapoly0110s0028

Plant reproduction > flowering > autonomous floral-promotion pathway (6):
- mapoly0029s0111
- mapoly0009s0245
- mapoly0051s0075
- mapoly0032s0010
- mapoly0008s0063
- mapoly0016s0052

Plant reproduction > flowering > flowering modulation (2):
- mapoly0005s0067
- mapoly0070s0095

Plant reproduction > flowering > floral meristem identity control (3):
- mapoly0007s0221
- mapoly0113s0034
- mapoly0137s0025
